1307443.5 (emmamglass/ProbioticsAndWomensHealth): Lysine degradation
Organism: Fusobacterium hwasookii ChDC F206
8 reactions and 8 genes.
The model file names no subsystems; reactions are grouped by the subsystem or pathway that their identifiers have in BiGG, VMH, KEGG or MetaCyc, so a group may be only a fragment of its pathway.
The model names genes by KEGG entries, such as fhw:RN87_00345. These are probably homologs, not this organism's own genes.

reaction | equation | compartment | EC | gene rule | PMID
rxn00994_c: Butanoyl-CoA:acetoacetate CoA-transferase | Acetoacetate + Butyryl-CoA <=> Acetoacetyl-CoA + Butyrate | cytosol | 2.8.3.9 | fhw:RN87_00345 or fhw:RN87_00350 | -
rxn02045_c: D-2,6-Diaminohexanoic acid 5,6-aminomutase | D-Lysine <=> 2,5-Diaminohexanoate | cytosol | 5.4.3.4 | fhw:RN87_00375 or fhw:RN87_00380 | -
rxn03204_c: 2,5-Diaminohexanoate:NAD+ oxidoreductase (deaminating) | H2O + NAD + 2,5-Diaminohexanoate <=> 2-Amino-5-oxohexanoate + NADH + NH3 + H+ | cytosol | 1.4.1.12 | fhw:RN87_08680 | -
rxn03205_c: 2,5-Diaminohexanoate:NADP+ oxidoreductase (deaminating) | H2O + NADP + 2,5-Diaminohexanoate <=> NADPH + NH3 + H+ + 2-Amino-5-oxohexanoate | cytosol | 1.4.1.12 | fhw:RN87_08680 | -
rxn00321_c: L-Lysine 2,3-aminomutase | L-Lysine <=> L-beta-Lysine | cytosol | 5.4.3.2 | fhw:RN87_00395 | -
rxn02344_c: (3S)-3,6-Diaminohexanoate 5,6-aminomutase | L-beta-Lysine <=> (3S,5S)-3,5-Diaminocaproate | cytosol | 5.4.3.3 | fhw:RN87_00375 or fhw:RN87_00380 | -
rxn02403_c: L-erythro-3,5-diaminohexanoate:NAD+ oxidoreductase (deaminating) | H2O + NAD + (3S,5S)-3,5-Diaminocaproate <=> (S)-5-Amino-3-oxohexanoate + NADH + NH3 + H+ | cytosol | 1.4.1.11 | fpd:CTM68_06730 | -
rxn02170_c: L-3-Aminobutyryl-CoA ammonia-lyase | L-3-Aminobutyryl-CoA => NH3 + Crotonyl-CoA | cytosol | 4.3.1.14 | fnu:FN1869 | -